Pentose phosphate pathway in Thermococcus litoralis DSM 5473

Class: Carbohydrate degradation. Proteins placed by automatic annotation (unreviewed entries).

Sub-pathway: D-ribose 5-phosphate from D-ribulose 5-phosphate (non-oxidative stage)
Step 1 of 1: ribose-5-phosphate isomerase (EC 5.3.1.6). Genes: rpiA (OCC_11000, H3ZMP8)
  aldehydo-D-ribose 5-phosphate = D-ribulose 5-phosphate [RHEA:14657]
